A KEGG organism pathway
Organism: Corynebacterium aquatimens (Prokaryotes > Bacteria > Actinomycetota > Corynebacterium)
Genes are placed on KEGG's reference pathway by orthology. The organism may not use every step.

Reaction sequence 1:
1) Carbamoyl phosphate + L-Ornithine => L-Citrulline. Carbamoyl phosphate + L-Ornithine <=> Orthophosphate + L-Citrulline (R01398, EC 2.1.3.3). Catalysed by ornithine carbamoyltransferase: argF (CAQUA_06115).
2) L-Citrulline + L-Aspartate => N-(L-Arginino)succinate. ATP + L-Citrulline + L-Aspartate <=> AMP + Diphosphate + N-(L-Arginino)succinate (R01954, EC 6.3.4.5). Catalysed by argininosuccinate synthase: argG (CAQUA_06105).
3) N-(L-Arginino)succinate => L-Arginine + Fumarate. N-(L-Arginino)succinate <=> Fumarate + L-Arginine (R01086, EC 4.3.2.1). Catalysed by argininosuccinate lyase: argH (CAQUA_06100).

Reaction sequence 2 (genes listed for only part of it):
1) L-Glutamate => N-Acetyl-L-glutamate. Acetyl-CoA + L-Glutamate <=> CoA + N-Acetyl-L-glutamate (R00259, EC 2.3.1.1). Catalysed by N-acetylglutamate synthase: CAQUA_01705.
2) N-Acetyl-L-glutamate => N-Acetyl-L-glutamate 5-phosphate. ATP + N-Acetyl-L-glutamate <=> ADP + N-Acetyl-L-glutamate 5-phosphate (R02649, EC 2.7.2.8). Catalysed by acetylglutamate kinase: argB (CAQUA_06125).
3) N-Acetyl-L-glutamate 5-phosphate => N-Acetyl-L-glutamate 5-semialdehyde. N-Acetyl-L-glutamate 5-semialdehyde + Orthophosphate + NADP+ <=> N-Acetyl-L-glutamate 5-phosphate + NADPH + H+ (R03443, EC 1.2.1.38). Catalysed by N-acetyl-gamma-glutamyl-phosphate reductase: argC (CAQUA_06135).
4) N-Acetyl-L-glutamate 5-semialdehyde => N-Acetylornithine. N-Acetylornithine + 2-Oxoglutarate <=> N-Acetyl-L-glutamate 5-semialdehyde + L-Glutamate (R02283, EC 2.6.1.11). Catalysed by acetylornithine/N-succinyldiaminopimelate aminotransferase: argD (CAQUA_06120).
5) N-Acetylornithine + Carbamoyl phosphate => N-Acetyl-L-citrulline. Reaction R07245. No gene is listed for this step.
6) N-Acetyl-L-citrulline => L-Citrulline. Reaction R09107. No gene is listed for this step.
7) L-Citrulline + L-Aspartate => N-(L-Arginino)succinate. Reaction R01954 (argG), as in step 2 of reaction sequence 1.
8) N-(L-Arginino)succinate => L-Arginine + Fumarate. Reaction R01086 (argH), as in step 3 of reaction sequence 1.

Reaction sequence 3 (genes listed for only part of it):
1) Ammonia => L-Glutamine. ATP + L-Glutamate + Ammonia <=> ADP + Orthophosphate + L-Glutamine (R00253, EC 6.3.1.2). Catalysed by glutamine synthetase: glnA1 (CAQUA_03595), glnA2 (CAQUA_03665).
2) L-Glutamine => Carbamoyl phosphate. 2 ATP + L-Glutamine + HCO3- + H2O <=> 2 ADP + Orthophosphate + L-Glutamate + Carbamoyl phosphate (R00575, EC 6.3.5.5). Catalysed by carbamoyl-phosphate synthase large subunit: carB (CAQUA_05340); carbamoyl-phosphate synthase small subunit: carA (CAQUA_05335).
3) Carbamoyl phosphate => L-Citrulline. Reaction R01398 (argF), as in step 1 of reaction sequence 1.
4) L-Citrulline => N-(L-Arginino)succinate. Reaction R01954 (argG), as in step 2 of reaction sequence 1.
5) N-(L-Arginino)succinate => L-Arginine. Reaction R01086 (argH), as in step 3 of reaction sequence 1.
6) L-Arginine => CO2 + Ammonia. Reaction R13308. No gene is listed for this step.

Further reactions:
L-Glutamate <=> Ammonia. L-Glutamate + NADP+ + H2O <=> 2-Oxoglutarate + Ammonia + NADPH + H+ (R00248, EC 1.4.1.4). Catalysed by glutamate dehydrogenase (NADP+): gdhA (CAQUA_04215).
L-Glutamine => Ammonia. L-Glutamine + H2O <=> L-Glutamate + Ammonia (R00256, EC 3.5.1.2, 6.3.5.5). Catalysed by carbamoyl-phosphate synthase large subunit: carB; carbamoyl-phosphate synthase small subunit: carA; phosphoribosylformylglycinamidine synthase subunit PurQ / glutaminase: purQ (CAQUA_02140).
2-Oxoglutarate => L-Glutamate. L-Alanine + 2-Oxoglutarate <=> Pyruvate + L-Glutamate (R00258, EC 2.6.1.2). Catalysed by alanine-synthesizing transaminase: alaA (CAQUA_10500).

Compounds on the reference map, across all species:
CO2; Ammonia; L-Glutamate; 2-Oxoglutarate; L-Aspartate; L-Arginine; L-Glutamine; L-Ornithine; Urea; Fumarate; Carbamoyl phosphate; L-Citrulline; N-Acetylornithine; N-Acetyl-L-glutamate; Urea-1-carboxylate; N-Acetyl-L-glutamate 5-semialdehyde; N-(L-Arginino)succinate; N-Acetyl-L-glutamate 5-phosphate; N-Acetyl-L-citrulline; LysW-L-glutamate; LysW-L-glutamyl 5-phosphate; LysW-L-glutamate 5-semialdehyde; LysW-L-ornithine

This pathway is Arginine biosynthesis - Corynebacterium aquatimens.
KEGG pathway caqm00220
Class: Metabolism > Amino acid metabolism

Modules complete in this genome:
Arginine biosynthesis, ornithine => arginine (M00844)

Related pathways:
Citrate cycle (TCA cycle); Pyrimidine metabolism; Alanine, aspartate and glutamate metabolism; Arginine and proline metabolism; D-Amino acid metabolism; Nitrogen metabolism
